A KEGG organism pathway
Organism: Salinimicrobium sp. 3283s (Prokaryotes > Bacteria > Bacteroidota > Salinimicrobium)
Projected from a reference pathway through KEGG orthologs, so not all of it need apply to this organism.
Only part of this genome's gene assignments is listed here.

Reaction sequence 1 (genes listed for only part of it):
1. L-Methionine => S-Adenosyl-L-methionine. Orthophosphate + Diphosphate + S-Adenosyl-L-methionine <=> ATP + L-Methionine + H2O (R00177, EC 2.5.1.6). Catalysed by S-adenosylmethionine synthetase: metK (VS868_03965).
2. S-Adenosyl-L-methionine => S-Adenosyl-L-homocysteine. Reaction R04858.
3. S-Adenosyl-L-homocysteine => L-Homocysteine. S-Adenosyl-L-homocysteine + H2O <=> Adenosine + L-Homocysteine (R00192, EC 3.13.2.1). Catalysed by adenosylhomocysteinase: ahcY (VS868_05590).
4. L-Serine + L-Homocysteine => L-Cystathionine. Reaction R01290.

Further reactions:
- L-Aspartate => 4-Phospho-L-aspartate. ATP + L-Aspartate <=> ADP + 4-Phospho-L-aspartate (R00480, EC 2.7.2.4). Catalysed by aspartate kinase: VS868_15665.
- 4-Phospho-L-aspartate => L-Aspartate 4-semialdehyde. L-Aspartate 4-semialdehyde + Orthophosphate + NADP+ <=> 4-Phospho-L-aspartate + NADPH + H+ (R02291, EC 1.2.1.11). Catalysed by aspartate-semialdehyde dehydrogenase: VS868_07805.
- L-Homoserine => O-Phospho-L-homoserine. ATP + L-Homoserine <=> ADP + O-Phospho-L-homoserine (R01771, EC 2.7.1.39). Catalysed by homoserine kinase: VS868_09430.
- L-Serine <=> O-Acetyl-L-serine. L-Serine + Acetyl-CoA <=> O-Acetyl-L-serine + CoA (R00586, EC 2.3.1.30). Catalysed by serine O-acetyltransferase: epsC (VS868_14840).
- 2-Oxobutanoate <=> (S)-2-Aminobutanoate. (S)-2-Aminobutanoate + 2-Oxoglutarate <=> 2-Oxobutanoate + L-Glutamate (R10991, EC 2.6.1.42). Catalysed by branched-chain amino acid aminotransferase: VS868_02125.
- 3-Sulfino-L-alanine => 3-Sulfinylpyruvate. 3-Sulfino-L-alanine + 2-Oxoglutarate <=> 3-Sulfinylpyruvate + L-Glutamate (R02619, EC 2.6.1.1). Catalysed by aspartate aminotransferase: VS868_02475.
- L-Cysteine <=> Mercaptopyruvate. L-Cysteine + 2-Oxoglutarate <=> Mercaptopyruvate + Glutamate (R00896, EC 2.6.1.1). Catalysed by aspartate aminotransferase: VS868_02475.
- L-Cysteate <=> 3-Sulfopyruvate. L-Cysteate + 2-Oxoglutarate <=> 3-Sulfopyruvate + L-Glutamate (R02433, EC 2.6.1.1). Catalysed by aspartate aminotransferase: VS868_02475.
- O-Phospho-L-serine <=> 3-Phosphonooxypyruvate. O-Phospho-L-serine + 2-Oxoglutarate <=> 3-Phosphonooxypyruvate + L-Glutamate (R04173, EC 2.6.1.52). Catalysed by phosphoserine aminotransferase: serC (VS868_15715).
- 3-Phosphonooxypyruvate <=> 3-Phospho-D-glycerate. 3-Phospho-D-glycerate + NAD+ <=> 3-Phosphonooxypyruvate + NADH + H+ (R01513, EC 1.1.1.95). Catalysed by D-3-phosphoglycerate dehydrogenase / 2-oxoglutarate reductase: VS868_15720.
- O-Acetyl-L-serine => S-Sulfo-L-cysteine. O-Acetyl-L-serine + Thiosulfate <=> S-Sulfo-L-cysteine + Acetate (R03132, EC 2.5.1.144). Catalysed by S-sulfo-L-cysteine synthase (O-acetyl-L-serine-dependent): cysM (VS868_14845).
- (2R)-3-Sulfolactate <=> 3-Sulfopyruvate. (2R)-3-Sulfolactate + NAD+ <=> 3-Sulfopyruvate + NADH + H+ (R07136, EC 1.1.1.37). Catalysed by malate dehydrogenase: mdh (VS868_10420).

Name of this pathway: Cysteine and methionine metabolism - Salinimicrobium sp. 3283s
KEGG pathway sazs00270
Class: Metabolism > Amino acid metabolism

Cysteine and methionine are sulfur-containing amino acids. Cysteine is synthesized from serine through different pathways in different organism groups. In bacteria and plants, cysteine is converted from serine (via acetylserine) by transfer of hydrogen sulfide. In animals, methionine-derived homocysteine is used as sulfur source and its condensation product with serine (cystathionine) is converted to cysteine. Cysteine is metabolized to pyruvate in multiple routes. Methionine is an essential amino acid, which animals cannot synthesize. In bacteria and plants, methionine is synthesized from aspartate. S-Adenosylmethionine (SAM), synthesized from methionine and ATP, is a methyl group donor in many important transfer reactions including DNA methylation for regulation of gene expression. SAM may also be used to regenerate methionine in the methionine salvage pathway.
